Iron-sulfur cluster biosynthesis in Heliomicrobium gestii

Class: Cofactor biosynthesis. Proteins placed by automatic annotation (unreviewed entries).

Member: cysteine desulfurase (EC 2.8.1.7). Genes: nifS (GTO89_15175, A0A845LLX3)
  (sulfur carrier)-H + L-cysteine = (sulfur carrier)-SH + L-alanine [RHEA:43892]
